MapMan bin: Protein biosynthesis > ribosome biogenesis > large ribosomal subunit (LSU) > LSU proteome > component RPL11
Species: Oryza sativa Kitaake
Database: MapMan bin assignment (PLAZA 5.0)
Identifier: 17.1.2.1.11
Parent bin: Protein biosynthesis > ribosome biogenesis > large ribosomal subunit (LSU) > LSU proteome

Genes assigned to this bin (4):
- OsKitaake01g074900
- OsKitaake02g101500
- OsKitaake05g070100
- OsKitaake06g182900
